Organism: Tritonibacter horizontis. Proteins placed by automatic annotation (unreviewed entries).

Sub-pathway: GDP-L-fucose from GDP-alpha-D-mannose
Step 2 of 2: GDP-L-fucose synthase (EC 1.1.1.271). Genes: fcl_1 (TRIHO_16400, A0A132BZE6)
  GDP-beta-L-fucose + NADP(+) = GDP-4-dehydro-alpha-D-rhamnose + NADPH + H(+) [RHEA:18885]

Pathway: GDP-L-fucose biosynthesis via de novo pathway (nucleotide-sugar biosynthesis) in Tritonibacter horizontis.
